Organism: Setaria italica
Source: MapMan bin assignment (PLAZA 5.0)

Component PFD1 (1):
Seita.1G154600

Component PFD2 (2):
Seita.4G007500, Seita.8G156700

Component PFD3 (1):
Seita.3G334500

Component PFD4 (1):
Seita.9G163500

Component PFD5 (1):
Seita.9G213600

Component PFD6 (1):
Seita.1G019900

MapMan bin: Cytoskeleton organisation > actin and tubulin folding > Prefoldin co-chaperone complex
Identifier: 20.3.2
Parent bin: Cytoskeleton organisation > actin and tubulin folding
Child terms with annotated genes: Cytoskeleton organisation > actin and tubulin folding > Prefoldin co-chaperone complex > component PFD1 (1); Cytoskeleton organisation > actin and tubulin folding > Prefoldin co-chaperone complex > component PFD2 (2); Cytoskeleton organisation > actin and tubulin folding > Prefoldin co-chaperone complex > component PFD3 (1); Cytoskeleton organisation > actin and tubulin folding > Prefoldin co-chaperone complex > component PFD4 (1); Cytoskeleton organisation > actin and tubulin folding > Prefoldin co-chaperone complex > component PFD5 (1); Cytoskeleton organisation > actin and tubulin folding > Prefoldin co-chaperone complex > component PFD6 (1)
